A KEGG organism pathway
Organism: Chlorobium limicola (Prokaryotes > Bacteria > Chlorobiota > Chlorobium)
Projected from a reference pathway through KEGG orthologs, so not all of it need apply to this organism.

[Reaction sequence 1]
(1) L-Serine => O-Acetyl-L-serine. L-Serine + Acetyl-CoA <=> O-Acetyl-L-serine + CoA (R00586, EC 2.3.1.30). Catalysed by serine O-acetyltransferase: Clim_1845, Clim_1841, Clim_0880.
(2) O-Acetyl-L-serine + Hydrogen sulfide => L-Cysteine. O-Acetyl-L-serine + Hydrogen sulfide <=> L-Cysteine + Acetate (R00897, EC 2.5.1.47). Catalysed by cysteine synthase: Clim_2176.

[Reaction sequence 2 (genes listed for only part of it)]
(1) Sulfate <=> Adenylyl sulfate. Reaction R00529. No gene is listed for this step.
(2) Adenylyl sulfate <=> Sulfite. Reaction R08553. No gene is listed for this step.
(3) Sulfite <=> Protein-trisulfide. Protein-trisulfide + NAD+ + 3 H2O <=> Protein dithiol + Sulfite + NADH + H+ (R00861, EC 1.8.1.22). Catalysed by dissimilatory sulfite reductase alpha subunit: Clim_0694; dissimilatory sulfite reductase beta subunit: Clim_0695; dissimilatory sulfite reductase flavoprotein subunit: Clim_0696.
(4) Protein-trisulfide <=> Hydrogen sulfide. Hydrogen sulfide + Protein dithiol + 2 p-Benzoquinone <=> Protein-trisulfide + 2 Hydroquinone (R13227, EC 1.8.5.10). Catalysed by [DsrC]-trisulfide reductase subunit M: Clim_0703; [DsrC]-trisulfide reductase subunit K: Clim_0704; [DsrC]-trisulfide reductase subunit J: Clim_0705; [DsrC]-trisulfide reductase subunit O: Clim_0706; [DsrC]-trisulfide reductase subunit P: Clim_0707.

[Further reactions]
* Thiosulfate => Tetrathionate. 2 Thiosulfate + Decylubiquinone <=> Tetrathionate + Decylubiquinol (R07177, EC 1.8.5.2). Catalysed by thiosulfate dehydrogenase (quinone) large subunit: Clim_1418.
* Thiosulfate => Sulfate. Thiosulfate + 5 H2O + 8 Ferricytochrome c <=> 2 Sulfate + 8 Ferrocytochrome c + 10 H+ (R10151). Catalysed by sulfur-oxidizing protein SoxY: Clim_0008; sulfur-oxidizing protein SoxZ: Clim_0009.
* Hydrogen sulfide => Sulfur. Hydrogen sulfide + 2 Ferricytochrome c <=> Sulfur + 2 Ferrocytochrome c + 2 H+ (R09499, EC 1.8.2.3). Catalysed by sulfide dehydrogenase [flavocytochrome c] flavoprotein chain: Clim_0011; cytochrome subunit of sulfide dehydrogenase: Clim_0010.
* 3'-Phosphoadenylyl sulfate => Adenylyl sulfate. 3'-Phosphoadenylyl sulfate + H2O <=> Adenylyl sulfate + Orthophosphate (R00508, EC 3.1.3.7). Catalysed by 3'(2'), 5'-bisphosphate nucleotidase: Clim_1215; bifunctional oligoribonuclease and PAP phosphatase NrnA: Clim_1412.
* O-Succinyl-L-homoserine + Hydrogen sulfide => Succinate + L-Homocysteine. O-Succinyl-L-homoserine + Hydrogen sulfide <=> L-Homocysteine + Succinate (R01288, EC 2.5.1.48). Catalysed by cystathionine gamma-synthase: Clim_0667.
* Hydrogen sulfide => Polysulfide. n Hydrogen sulfide + n Quinone <=> Polysulfide + n Hydroquinone (R10152, EC 1.8.5.4). Catalysed by sulfide:quinone oxidoreductase: Clim_2405, Clim_1369.
* Thiosulfate <=> Hydrogen sulfide + Sulfite. Thiosulfate + Menaquinol <=> Sulfite + Hydrogen sulfide + Menaquinone (R10149, EC 1.8.5.5). Catalysed by thiosulfate reductase / polysulfide reductase chain A: Clim_2400.
* L-Homoserine => O-Succinyl-L-homoserine. Succinyl-CoA + L-Homoserine <=> CoA + O-Succinyl-L-homoserine (R01777, EC 2.3.1.46). Catalysed by homoserine O-acetyltransferase/O-succinyltransferase: Clim_1824.
* Trithionate + HO- + NAD+ + 2 H2O <=> 3 HSO3- + NADH + H+ (R00295, EC 1.8.1.22). Catalysed by dissimilatory sulfite reductase alpha subunit: Clim_0694; dissimilatory sulfite reductase beta subunit: Clim_0695; dissimilatory sulfite reductase flavoprotein subunit: Clim_0696.

[Compounds on the reference map, across all species]
Acetate; 3'-Phosphoadenylyl sulfate; Adenosine 3',5'-bisphosphate; Sulfate; L-Serine; Sulfur; Sulfite; L-Cysteine; L-Homocysteine; Adenylyl sulfate; L-Homoserine; Hydrogen sulfide; Thiosulfate; Cystathionine; O-Acetyl-L-serine; O-Acetyl-L-homoserine; O-Succinyl-L-homoserine; Trithionate

Name of this pathway: Sulfur metabolism - Chlorobium limicola
KEGG pathway cli00920
Class: Metabolism > Energy metabolism

[Modules complete in this genome]
* Cysteine biosynthesis, serine => cysteine (M00021)
* Sulfide oxidation, sulfide => sulfur (M00985)
